A KEGG organism pathway
Organism: Lineus longissimus (bootlace worm) (Eukaryotes > Animals > other Protostomes > Ribbon worms)
The steps and any description are KEGG's general ones. This genome's genes are matched to them by orthology.

Reactions:
- cis-4-Hydroxy-D-proline => 1-Pyrroline-4-hydroxy-2-carboxylate. cis-4-Hydroxy-D-proline + Oxygen <=> 1-Pyrroline-4-hydroxy-2-carboxylate + Hydrogen peroxide (R04221, EC 1.4.3.3). Catalysed by D-amino-acid oxidase: 135485849.
- D-Ornithine => 5-Amino-2-oxopentanoic acid. D-Ornithine + H2O + Oxygen <=> 5-Amino-2-oxopentanoic acid + Ammonia + Hydrogen peroxide (R02457, EC 1.4.3.3). Catalysed by D-amino-acid oxidase: 135485849.
- D-Arginine => 5-Guanidino-2-oxopentanoate. D-Arginine + H2O + Oxygen <=> 5-Guanidino-2-oxopentanoate + Ammonia + Hydrogen peroxide (R02923, EC 1.4.3.3). Catalysed by D-amino-acid oxidase: 135485849.
- L-Alanine <=> D-Alanine (R00401, EC 5.1.1.1). Catalysed by alanine racemase: 135493863, 135495892, 135495908.
- D-Aspartate => Oxaloacetate. D-Aspartate + H2O + Oxygen <=> Oxaloacetate + Ammonia + Hydrogen peroxide (R00359, EC 1.4.3.1). Catalysed by D-aspartate oxidase: 135486482, 135486579, 135496318, 135501605.
- D-Glutamine => D-Glutamate. D-Glutamine + H2O <=> D-Glutamate + Ammonia (R01579, EC 3.5.1.2). Catalysed by glutaminase: 135503025.
- L-Serine <=> D-Serine (R00589, EC 5.1.1.18). Catalysed by serine racemase: 135486988, 135499689.
- D-Serine <=> Pyruvate. D-Serine <=> Pyruvate + Ammonia (R00221, EC 4.3.1.18). Catalysed by D-serine ammonia-lyase: 135499575.
- D-Cysteine => Pyruvate. D-Cysteine + H2O <=> Hydrogen sulfide + Ammonia + Pyruvate (R01874, EC 4.4.1.15). Catalysed by D-cysteine desulfhydrase: 135494484.
- D-Proline => 1-Pyrroline-2-carboxylate. D-Proline + Oxygen <=> 1-Pyrroline-2-carboxylate + Hydrogen peroxide (R02894, EC 1.4.3.3). Catalysed by D-amino-acid oxidase: 135485849.

Name of this pathway: D-Amino acid metabolism - Lineus longissimus (bootlace worm)
KEGG pathway llon00470
Class: Metabolism > Metabolism of other amino acids
